Urea degradation in Komagataeibacter melaceti

Class: Nitrogen metabolism. Proteins placed by automatic annotation (unreviewed entries).

Sub-pathway: CO(2) and NH(3) from urea (urease route)
Step 1 of 1: urease (EC 3.5.1.5). Genes: ureA (DY926_00920, A0A371Z4L7), ureB (DY926_00915, A0A371Z4L9), ureC (DY926_00910, A0A371Z4M0)
  urea + 2 H2O + H(+) = hydrogencarbonate + 2 NH4(+) [RHEA:20557]
